Carbon fixation pathways in prokaryotes - Pectobacterium versatile
KEGG pathway pvz00720
Organism: Pectobacterium versatile (Prokaryotes > Bacteria > Enterobacteria > Pectobacterium)
The steps and any description are KEGG's general ones. This genome's genes are matched to them by orthology.
Class: Metabolism > Energy metabolism

[Phosphate acetyltransferase-acetate kinase pathway, acetyl-CoA => acetate (module M00579, complete in this genome)]
(1) Acetyl-CoA <=> Acetyl phosphate. Acetyl-CoA + Orthophosphate <=> CoA + Acetyl phosphate (R00230, EC 2.3.1.8). Catalysed by phosphate acetyltransferase: pta (OA04_30310).
(2) Acetyl phosphate <=> Acetate. ATP + Acetate <=> ADP + Acetyl phosphate (R00315, EC 2.7.2.1). Catalysed by acetate kinase: ackA (OA04_30300).

[Reductive citrate cycle (Arnon-Buchanan cycle) (module M00173, partly present)]
(1) Acetyl-CoA => Pyruvate. 2 Reduced ferredoxin + Acetyl-CoA + CO2 + 2 H+ <=> 2 Oxidized ferredoxin + Pyruvate + CoA (R01196, EC 1.2.7.1). Catalysed by pyruvate-ferredoxin/flavodoxin oxidoreductase: pfo (OA04_08130). Alternatively: Pyruvate + CoA + Oxidized flavodoxin <=> Acetyl-CoA + CO2 + Reduced flavodoxin (R10866, EC 1.2.8.1). Catalysed by pyruvate-ferredoxin/flavodoxin oxidoreductase: pfo.
(2) Pyruvate => Phosphoenolpyruvate. ATP + Pyruvate + H2O <=> AMP + Phosphoenolpyruvate + Orthophosphate (R00199, EC 2.7.9.2). Catalysed by pyruvate, water dikinase: ppsA (OA04_17920).
(3) Phosphoenolpyruvate => Oxaloacetate. Orthophosphate + Oxaloacetate <=> H2O + Phosphoenolpyruvate + CO2 (R00345, EC 4.1.1.31). Catalysed by phosphoenolpyruvate carboxylase: ppc (OA04_02020).
(4) Oxaloacetate => (S)-Malate. (S)-Malate + NAD+ <=> Oxaloacetate + NADH + H+ (R00342, EC 1.1.1.37). Catalysed by malate dehydrogenase: mdh (OA04_06480).
(5) (S)-Malate <=> Fumarate. (S)-Malate <=> Fumarate + H2O (R01082, EC 4.2.1.2). Catalysed by fumarate hydratase, class I: fumA (OA04_09070); fumarate hydratase, class II: fumC (OA04_22190).
(6) Fumarate <=> Succinate. Quinone + Succinate <=> Hydroquinone + Fumarate (R02164, EC 1.3.5.1). Catalysed by succinate dehydrogenase flavoprotein subunit: sdhA (OA04_14360); succinate dehydrogenase iron-sulfur subunit: sdhB (OA04_14370); succinate dehydrogenase cytochrome b subunit: sdhC (OA04_14340); succinate dehydrogenase membrane anchor subunit: sdhD (OA04_14350); succinate dehydrogenase flavoprotein subunit: frdA (OA04_40130); succinate dehydrogenase iron-sulfur subunit: frdB (OA04_40140); succinate dehydrogenase subunit C: frdC (OA04_40150); succinate dehydrogenase subunit D: frdD (OA04_40160). Alternatively: Succinate + NAD+ <=> Fumarate + NADH + H+ (R00402, EC 1.3.1.6). Catalysed by fumarate reductase (NADH): OA04_19150.
(7) Succinate => Succinyl-CoA. ATP + Succinate + CoA <=> ADP + Orthophosphate + Succinyl-CoA (R00405, EC 6.2.1.5). Catalysed by succinyl-CoA synthetase alpha subunit: sucD (OA04_14410); succinyl-CoA synthetase beta subunit: sucC (OA04_14400).
(8) Succinyl-CoA => 2-Oxoglutarate. Reaction R01197. No gene is listed for this step.
(9) 2-Oxoglutarate => Isocitrate. Isocitrate + NADP+ <=> 2-Oxoglutarate + CO2 + NADPH + H+ (R00267, EC 1.1.1.42). Catalysed by isocitrate dehydrogenase: icdA (OA04_23900).
(10) Isocitrate => cis-Aconitate. Isocitrate <=> cis-Aconitate + H2O (R01900, EC 4.2.1.3). Catalysed by aconitate hydratase 2 / 2-methylisocitrate dehydratase: acnB (OA04_38210); aconitate hydratase A / 2-methylisocitrate dehydratase: acnA (OA04_18840).
(11) cis-Aconitate => Citrate. Citrate <=> cis-Aconitate + H2O (R01325, EC 4.2.1.3). Catalysed by aconitate hydratase 2 / 2-methylisocitrate dehydratase: acnB; aconitate hydratase A / 2-methylisocitrate dehydratase: acnA.
(12) Citrate => (3S)-Citryl-CoA. Reaction R01322. No gene is listed for this step.
(13) (3S)-Citryl-CoA => Oxaloacetate + Acetyl-CoA. Reaction R00354. No gene is listed for this step.

[Further reactions]
* Acetyl-CoA => Malonyl-CoA. ATP + Acetyl-CoA + HCO3- <=> ADP + Orthophosphate + Malonyl-CoA (R00742, EC 6.4.1.2). Catalysed by acetyl-CoA carboxylase, biotin carboxylase subunit: accC (OA04_02960); acetyl-CoA carboxylase carboxyl transferase subunit alpha: accA (OA04_11030); acetyl-CoA carboxylase carboxyl transferase subunit beta: accD (OA04_30470); acetyl-CoA carboxylase biotin carboxyl carrier protein: accB (OA04_02970).
* CO2 => Formate. CO2 + Hydrogen <=> Formate (R12754, EC 1.17.98.5). Catalysed by formate dehydrogenase (hydrogenase) / hydrogen-dependent carbon dioxide reductase: fdhF (OA04_13050), fdhF_2 (OA04_28980).
* 10-Formyltetrahydrofolate => 5,10-Methenyltetrahydrofolate. 5,10-Methenyltetrahydrofolate + H2O <=> 10-Formyltetrahydrofolate + H+ (R01655, EC 3.5.4.9). Catalysed by methylenetetrahydrofolate dehydrogenase (NADP+) / methenyltetrahydrofolate cyclohydrolase: folD (OA04_31440).
* 5,10-Methenyltetrahydrofolate => 5,10-Methylenetetrahydrofolate. 5,10-Methylenetetrahydrofolate + NADP+ <=> 5,10-Methenyltetrahydrofolate + NADPH (R01220, EC 1.5.1.5). Catalysed by methylenetetrahydrofolate dehydrogenase (NADP+) / methenyltetrahydrofolate cyclohydrolase: folD.
* 5,10-Methylenetetrahydrofolate => 5-Methyltetrahydrofolate. 5-Methyltetrahydrofolate + NAD+ <=> 5,10-Methylenetetrahydrofolate + NADH + H+ (R07168, EC 1.5.1.54). Catalysed by methylenetetrahydrofolate reductase (NADH): metF (OA04_43310).
* Acetate => Acetyl-CoA. ATP + Acetate + CoA <=> AMP + Diphosphate + Acetyl-CoA (R00235, EC 6.2.1.1). Catalysed by acetyl-CoA synthetase: acs (OA04_08000).

[Modules complete in this genome]
* Phosphate acetyltransferase-acetate kinase pathway, acetyl-CoA => acetate (M00579)
